MapMan bin: Protein modification > phosphorylation > STE protein kinase superfamily > protein kinase (MAP3K-WNK)
Species: Triticum turgidum
Database: MapMan bin assignment (PLAZA 5.0)
Identifier: 18.4.2.4
Parent bin: Protein modification > phosphorylation > STE protein kinase superfamily

Genes assigned to this bin (9):
TRITD5Bv1G092620, TRITD6Bv1G148270, TRITD2Bv1G079430, TRITD2Av1G069790, TRITD5Av1G112160, TRITD2Bv1G076660, TRITD2Av1G066770, TRITD5Av1G182800, TRITD6Av1G162640
